Butanoate metabolism - Erwinia tasmaniensis
KEGG pathway eta00650
Organism: Erwinia tasmaniensis (Prokaryotes > Bacteria > Enterobacteria > Erwinia)
Genes are placed on KEGG's reference pathway by orthology. The organism may not use every step.
Class: Metabolism > Carbohydrate metabolism

[GABA (gamma-Aminobutyrate) shunt (module M00027, partly present)]
1) L-Glutamate => 4-Aminobutanoate. Reaction R00261. No gene is listed for this step.
2) 4-Aminobutanoate <=> Succinate semialdehyde. 4-Aminobutanoate + 2-Oxoglutarate <=> Succinate semialdehyde + L-Glutamate (R01648, EC 2.6.1.19). Catalysed by 4-aminobutyrate aminotransferase: goaG (ETA_11900).
3) Succinate semialdehyde => Succinate. Succinate semialdehyde + NAD+ + H2O <=> Succinate + NADH + H+ (R00713, EC 1.2.1.16, 1.2.1.24). Catalysed by succinate-semialdehyde dehydrogenase / glutarate-semialdehyde dehydrogenase: ETA_20880; succinate-semialdehyde dehydrogenase: aldD (ETA_07770). Alternatively: Succinate semialdehyde + NADP+ + H2O <=> Succinate + NADPH + H+ (R00714, EC 1.2.1.16, 1.2.1.79). Catalysed by succinate-semialdehyde dehydrogenase / glutarate-semialdehyde dehydrogenase: ETA_20880; succinate-semialdehyde dehydrogenase: aldD.

[Further reactions]
* Acetyl-CoA <=> Acetoacetyl-CoA. 2 Acetyl-CoA <=> CoA + Acetoacetyl-CoA (R00238, EC 2.3.1.9). Catalysed by acetyl-CoA C-acetyltransferase: ETA_08240, ETA_24050.
* Succinate <=> Fumarate. Quinone + Succinate <=> Hydroquinone + Fumarate (R02164, EC 1.3.5.1). Catalysed by succinate dehydrogenase flavoprotein subunit: sdhA (ETA_23060); succinate dehydrogenase iron-sulfur subunit: sdhB (ETA_23050); succinate dehydrogenase cytochrome b subunit: sdhC (ETA_23080); succinate dehydrogenase membrane anchor subunit: sdhD (ETA_23070).
* Pyruvate => Acetyl-CoA. Acetyl-CoA + Formate <=> CoA + Pyruvate (R00212, EC 2.3.1.54). Catalysed by formate C-acetyltransferase: pflB (ETA_21480).
* Pyruvate => (S)-2-Acetolactate. (S)-2-Acetolactate + CO2 <=> 2 Pyruvate (R00226, EC 2.2.1.6). Catalysed by acetolactate synthase I/II/III large subunit: budB (ETA_00120), ilvG (ETA_01840), ilvI (ETA_07430); acetolactate synthase I/III small subunit: ilvH (ETA_07440); acetolactate synthase II small subunit: ilvM (ETA_01850).
* (S)-2-Acetolactate => (R)-Acetoin. (S)-2-Acetolactate <=> (R)-Acetoin + CO2 (R02948, EC 4.1.1.5). Catalysed by acetolactate decarboxylase: budA (ETA_00110), aldC (ETA_pET460240).
* (R)-Acetoin <=> (R,R)-Butane-2,3-diol. (R,R)-Butane-2,3-diol + NAD+ <=> (R)-Acetoin + NADH + H+ (R02946, EC 1.1.1.4). Catalysed by (R,R)-butanediol dehydrogenase / meso-butanediol dehydrogenase / diacetyl reductase: adhB (ETA_13710).
* Diacetyl => (R)-Acetoin. (R)-Acetoin + NAD+ <=> Diacetyl + NADH + H+ (R02855, EC 1.1.1.303). Catalysed by (R,R)-butanediol dehydrogenase / meso-butanediol dehydrogenase / diacetyl reductase: adhB.
* Butanal => Butanoyl-CoA. Butanal + CoA + NAD+ <=> Butanoyl-CoA + NADH + H+ (R01172, EC 1.2.1.10). Catalysed by acetaldehyde dehydrogenase / alcohol dehydrogenase: adhE (ETA_15810).
* Crotonoyl-CoA => Butanoyl-CoA. Butanoyl-CoA + NAD+ <=> Crotonoyl-CoA + NADH + H+ (R01171, EC 1.3.1.44). Catalysed by enoyl-[acyl-carrier protein] reductase / trans-2-enoyl-CoA reductase (NAD+): ETA_17430.
* Crotonoyl-CoA <=> (S)-3-Hydroxybutanoyl-CoA. (S)-3-Hydroxybutanoyl-CoA <=> Crotonoyl-CoA + H2O (R03026, EC 4.2.1.150, 4.2.1.17). Catalysed by short-chain-enoyl-CoA hydratase: ETA_12510; 3-hydroxyacyl-CoA dehydrogenase / enoyl-CoA hydratase / 3-hydroxybutyryl-CoA epimerase: fadJ (ETA_11500); 3-hydroxyacyl-CoA dehydrogenase / enoyl-CoA hydratase / 3-hydroxybutyryl-CoA epimerase / enoyl-CoA isomerase: fadB (ETA_02460).
* (S)-3-Hydroxybutanoyl-CoA <=> Acetoacetyl-CoA. (S)-3-Hydroxybutanoyl-CoA + NAD+ <=> Acetoacetyl-CoA + NADH + H+ (R01975, EC 1.1.1.35). Catalysed by 3-hydroxyacyl-CoA dehydrogenase / enoyl-CoA hydratase / 3-hydroxybutyryl-CoA epimerase: fadJ; 3-hydroxyacyl-CoA dehydrogenase / enoyl-CoA hydratase / 3-hydroxybutyryl-CoA epimerase / enoyl-CoA isomerase: fadB.
* (S)-3-Hydroxybutanoyl-CoA <=> (R)-3-Hydroxybutanoyl-CoA (R03276, EC 5.1.2.3). Catalysed by 3-hydroxyacyl-CoA dehydrogenase / enoyl-CoA hydratase / 3-hydroxybutyryl-CoA epimerase: fadJ; 3-hydroxyacyl-CoA dehydrogenase / enoyl-CoA hydratase / 3-hydroxybutyryl-CoA epimerase / enoyl-CoA isomerase: fadB.
* meso-2,3-Butanediol <=> (S)-Acetoin. meso-2,3-Butanediol + NAD+ <=> (S)-Acetoin + NADH + H+ (R10504, EC 1.1.1.-). Catalysed by (R,R)-butanediol dehydrogenase / meso-butanediol dehydrogenase / diacetyl reductase: adhB.
